A KEGG organism pathway
Organism: Ascochyta rabiei (Eukaryotes > Fungi > Ascomycetes > Dothideomycetes)
Projected from a reference pathway through KEGG orthologs, so not all of it need apply to this organism.

Reactions:
- 1D-myo-Inositol 3-phosphate => myo-Inositol. 1D-myo-Inositol 3-phosphate + H2O <=> myo-Inositol + Orthophosphate (R01187, EC 3.1.3.25). Catalysed by myo-inositol-1(or 4)-monophosphatase: EKO05_0000832, EKO05_0004846.
- myo-Inositol + CDP-diacylglycerol => 1-Phosphatidyl-D-myo-inositol. CDP-diacylglycerol + myo-Inositol <=> CMP + 1-Phosphatidyl-D-myo-inositol (R01802, EC 2.7.8.11). Catalysed by CDP-diacylglycerol--inositol 3-phosphatidyltransferase: EKO05_0006906.
- 1-Phosphatidyl-D-myo-inositol => 1,2-Diacyl-sn-glycerol + Inositol 1-phosphate. 1-Phosphatidyl-D-myo-inositol + H2O <=> Inositol 1-phosphate + 1,2-Diacyl-sn-glycerol (R03332, EC 3.1.4.11). Catalysed by phosphatidylinositol phospholipase C, delta: EKO05_0007786.
- Inositol 1-phosphate => myo-Inositol. Inositol 1-phosphate + H2O <=> myo-Inositol + Orthophosphate (R01185, EC 3.1.3.25). Catalysed by myo-inositol-1(or 4)-monophosphatase: EKO05_0000832, EKO05_0004846.
- Phosphatidate => CDP-diacylglycerol. CTP + Phosphatidate <=> Diphosphate + CDP-diacylglycerol (R01799, EC 2.7.7.41). Catalysed by phosphatidate cytidylyltransferase: EKO05_0000668.
- 1-Phosphatidyl-D-myo-inositol => 1-Phosphatidyl-1D-myo-inositol 4-phosphate. ATP + 1-Phosphatidyl-D-myo-inositol <=> ADP + 1-Phosphatidyl-1D-myo-inositol 4-phosphate (R03361, EC 2.7.1.67). Catalysed by phosphatidylinositol 4-kinase A: EKO05_0008342; phosphatidylinositol 4-kinase type 2: EKO05_0000943; phosphatidylinositol 4-kinase B: EKO05_0011359.
- 1-Phosphatidyl-1D-myo-inositol 4-phosphate => 1-Phosphatidyl-D-myo-inositol 4,5-bisphosphate. ATP + 1-Phosphatidyl-1D-myo-inositol 4-phosphate <=> ADP + 1-Phosphatidyl-D-myo-inositol 4,5-bisphosphate (R03469, EC 2.7.1.68). Catalysed by 1-phosphatidylinositol-4-phosphate 5-kinase: EKO05_0009758.
- 1-Phosphatidyl-D-myo-inositol 4,5-bisphosphate => D-myo-Inositol 1,4,5-trisphosphate + 1,2-Diacyl-sn-glycerol. 1-Phosphatidyl-D-myo-inositol 4,5-bisphosphate + H2O <=> D-myo-Inositol 1,4,5-trisphosphate + 1,2-Diacyl-sn-glycerol (R03435, EC 3.1.4.11). Catalysed by phosphatidylinositol phospholipase C, delta: EKO05_0007786.
- myo-Inositol 4-phosphate => myo-Inositol. myo-Inositol 4-phosphate + H2O <=> myo-Inositol + Orthophosphate (R01186, EC 3.1.3.25). Catalysed by myo-inositol-1(or 4)-monophosphatase: EKO05_0000832, EKO05_0004846.
- 1D-myo-Inositol 1,3,4,6-tetrakisphosphate => 1D-myo-Inositol 1,3,4,5,6-pentakisphosphate. ATP + 1D-myo-Inositol 1,3,4,6-tetrakisphosphate <=> ADP + 1D-myo-Inositol 1,3,4,5,6-pentakisphosphate (R03478, EC 2.7.1.140). Catalysed by inositol-polyphosphate multikinase: EKO05_0009339.
- 1D-myo-Inositol 1,3,4,5,6-pentakisphosphate => Phytic acid. Phytic acid + ADP <=> 1D-myo-Inositol 1,3,4,5,6-pentakisphosphate + ATP (R05202, EC 2.7.1.158). Catalysed by inositol-pentakisphosphate 2-kinase: EKO05_0000324.
- Phytic acid => 1-Diphosinositol pentakisphosphate. ATP + Phytic acid <=> ADP + 1-Diphosinositol pentakisphosphate (R05799, EC 2.7.4.24). Catalysed by inositol-hexakisphosphate/diphosphoinositol-pentakisphosphate 1-kinase: EKO05_0004723.
- 1-Diphosinositol pentakisphosphate => 1D-myo-Inositol 1,5-bis(diphosphate) 2,3,4,6-tetrakisphosphate. ATP + 1-Diphosinositol pentakisphosphate <=> ADP + 1D-myo-Inositol 1,5-bis(diphosphate) 2,3,4,6-tetrakisphosphate (R10548, EC 2.7.4.21). Catalysed by inositol-hexakisphosphate 5-kinase: EKO05_0001527.
- Phytic acid => 5-PP-InsP5. ATP + Phytic acid <=> ADP + 5-PP-InsP5 (R09087, EC 2.7.4.21). Catalysed by inositol-hexakisphosphate 5-kinase: EKO05_0001527.
- 5-PP-InsP5 => 1D-myo-Inositol 1,5-bis(diphosphate) 2,3,4,6-tetrakisphosphate. ATP + 5-PP-InsP5 <=> ADP + 1D-myo-Inositol 1,5-bis(diphosphate) 2,3,4,6-tetrakisphosphate (R08964, EC 2.7.4.24). Catalysed by inositol-hexakisphosphate/diphosphoinositol-pentakisphosphate 1-kinase: EKO05_0004723.
- 1D-myo-Inositol 1,3,4,5-tetrakisphosphate => 1D-myo-Inositol 1,3,4,5,6-pentakisphosphate. ATP + 1D-myo-Inositol 1,3,4,5-tetrakisphosphate <=> ADP + 1D-myo-Inositol 1,3,4,5,6-pentakisphosphate (R10953, EC 2.7.1.151). Catalysed by inositol-polyphosphate multikinase: EKO05_0009339.
- D-myo-Inositol 1,4,5-trisphosphate => 1D-myo-Inositol 1,4,5,6-tetrakisphosphate. ATP + D-myo-Inositol 1,4,5-trisphosphate <=> ADP + 1D-myo-Inositol 1,4,5,6-tetrakisphosphate (R05800, EC 2.7.1.151). Catalysed by inositol-polyphosphate multikinase: EKO05_0009339.
- 1D-myo-Inositol 1,4,5,6-tetrakisphosphate => 1D-myo-Inositol 1,3,4,5,6-pentakisphosphate. ATP + 1D-myo-Inositol 1,4,5,6-tetrakisphosphate <=> ADP + 1D-myo-Inositol 1,3,4,5,6-pentakisphosphate (R05801, EC 2.7.1.151). Catalysed by inositol-polyphosphate multikinase: EKO05_0009339.
- 1-Phosphatidyl-D-myo-inositol 4,5-bisphosphate => 1-Phosphatidyl-1D-myo-inositol 4-phosphate. 1-Phosphatidyl-D-myo-inositol 4,5-bisphosphate + H2O <=> 1-Phosphatidyl-1D-myo-inositol 4-phosphate + Orthophosphate (R04404, EC 3.1.3.36). Catalysed by inositol polyphosphate 5-phosphatase INPP5B/F: EKO05_0003146; synaptojanin: EKO05_0008195.
- 1-Phosphatidyl-D-myo-inositol => 1-Phosphatidyl-1D-myo-inositol 3-phosphate. ATP + 1-Phosphatidyl-D-myo-inositol <=> ADP + 1-Phosphatidyl-1D-myo-inositol 3-phosphate (R03362, EC 2.7.1.137). Catalysed by phosphatidylinositol 3-kinase: EKO05_0011506.
- 1-Phosphatidyl-1D-myo-inositol 3-phosphate => 1-Phosphatidyl-1D-myo-inositol 3,5-bisphosphate. ATP + 1-Phosphatidyl-1D-myo-inositol 3-phosphate <=> ADP + 1-Phosphatidyl-1D-myo-inositol 3,5-bisphosphate (R05802, EC 2.7.1.150). Catalysed by 1-phosphatidylinositol-3-phosphate 5-kinase: EKO05_0004108.
- 1-Phosphatidyl-1D-myo-inositol 3,5-bisphosphate => 1-Phosphatidyl-1D-myo-inositol 5-phosphate. 1-Phosphatidyl-1D-myo-inositol 3,5-bisphosphate + H2O <=> 1-Phosphatidyl-1D-myo-inositol 5-phosphate + Orthophosphate (R10928, EC 3.1.3.95). Catalysed by myotubularin-related protein 6/7/8: EKO05_0003377.
- Phosphatidylinositol-3,4,5-trisphosphate => 1-Phosphatidyl-1D-myo-inositol 3,4-bisphosphate. Phosphatidylinositol-3,4,5-trisphosphate + H2O <=> 1-Phosphatidyl-1D-myo-inositol 3,4-bisphosphate + Orthophosphate (R09827, EC 3.1.3.36). Catalysed by inositol polyphosphate 5-phosphatase INPP5B/F: EKO05_0003146; synaptojanin: EKO05_0008195.
- 1-Phosphatidyl-1D-myo-inositol 4-phosphate => 1,2-Diacyl-sn-glycerol + 1D-myo-Inositol 1,4-bisphosphate. 1-Phosphatidyl-1D-myo-inositol 4-phosphate + H2O <=> 1D-myo-Inositol 1,4-bisphosphate + 1,2-Diacyl-sn-glycerol (R10952, EC 3.1.4.11). Catalysed by phosphatidylinositol phospholipase C, delta: EKO05_0007786.
- 1-Phosphatidyl-1D-myo-inositol 4-phosphate => 1-Phosphatidyl-D-myo-inositol. 1-Phosphatidyl-1D-myo-inositol 4-phosphate + H2O <=> 1-Phosphatidyl-D-myo-inositol + Orthophosphate (R11680, EC 3.1.3.-). Catalysed by phosphatidylinositol 4-phosphatase: EKO05_0004011.
- 1-Phosphatidyl-D-myo-inositol => 1-Phosphatidyl-1D-myo-inositol 5-phosphate. ATP + 1-Phosphatidyl-D-myo-inositol <=> ADP + 1-Phosphatidyl-1D-myo-inositol 5-phosphate (R10951, EC 2.7.1.150). Catalysed by 1-phosphatidylinositol-3-phosphate 5-kinase: EKO05_0004108.

Other genes on the map:
- EKO05_0001672: Protein kinase C [K02677; EC 2.7.11.13]
- EKO05_0011448: calmodulin [K02183]

This pathway is Phosphatidylinositol signaling system - Ascochyta rabiei.
KEGG pathway arab04070
Class: Environmental Information Processing > Signal transduction
